Pathway: Two-component system - Pseudomonas alvandae SWRI17
KEGG pathway palv02020
Organism: Pseudomonas alvandae SWRI17 (Prokaryotes > Bacteria > other Gammaproteobacteria > Pseudomonas)
Derived from the reference map by orthology, which does not show that the pathway is active here.
Class: Environmental Information Processing > Signal transduction

Two-component signal transduction systems enable bacteria to sense, respond, and adapt to changes in their environment or in their intracellular state. Each two-component system consists of a sensor protein-histidine kinase (HK) and a response regulator (RR). In the prototypical two-component pathway, the sensor HK phosphorylates its own conserved His residue in response to a signal(s) in the environment. Subsequently, the phosphoryl group of HK is transferred onto a specific Asp residue on the RR. The activated RR can then effect changes in cellular physiology, often by regulating gene expression. Two-component pathways thus often enable cells to sense and respond to stimuli by inducing changes in transcription.

Interactions and regulation (reference wiring, genes placed by orthology):
* Key: -> activation, -| inhibition, => induced expression, =| repressed expression, --- binding, -+- dissociation, ..> indirect effect, -/- lost interaction, ... state change.
* Orthophosphate is linked to phoR (relation type not given)
* phoR -> phoB (phosphorylation)
* Nitrate/Nitrite is linked to KSS97_14540 [narX] (relation type not given)
* KSS97_14540 [narX] -> narL/KSS97_16055 [narL] (phosphorylation)
* narL/KSS97_16055 [narL] => KSS97_14555 [narG]; narH; narJ; narI
* Magnesium cation is linked to KSS97_07895 [phoQ] (relation type not given)
* KSS97_07895 [phoQ] -> KSS97_07890 [phoP] (phosphorylation)
* Polymyxin B is linked to KSS97_07895 [phoQ] (relation type not given)
* Potassium cation is linked to KSS97_02365 [envZ] (relation type not given)
* KSS97_02365 [envZ] -> ompR (phosphorylation)
* KSS97_07870 [rstB] -> KSS97_07865 [rstA] (phosphorylation)
* creC -> creB (phosphorylation)
* KSS97_07460 [cpxR] => KSS97_21825 [degP]
* csrA => KSS97_07970 [barA]
* KSS97_07970 [barA] -> uvrY/KSS97_15330 [uvrY] (phosphorylation)
* Copper is linked to KSS97_06170 [cusS]/KSS97_10150 [cusS]/KSS97_15140 [cusS] (relation type not given)
* KSS97_06170 [cusS]/KSS97_10150 [cusS]/KSS97_15140 [cusS] -> KSS97_06175 [cusR]/KSS97_10155 [cusR]/KSS97_15145 [cusR] (phosphorylation)
* KSS97_20315 [evgS]/KSS97_10550 [evgS] -> KSS97_20310 [evgA]/KSS97_07325 [evgA]/KSS97_10560 [evgA] (phosphorylation)
* L-Noradrenaline/L-Adrenaline -> KSS97_14065 [qseC]/KSS97_20145 [qseC]
* KSS97_14065 [qseC]/KSS97_20145 [qseC] -> KSS97_14060 [qseB]/KSS97_20150 [qseB] (phosphorylation)
* KSS97_14060 [qseB]/KSS97_20150 [qseB] => KSS97_21170 [fliC]; KSS97_21025 [fliA]; motA/KSS97_21000 [motA]
* Potassium cation -> KSS97_20570 [kdpD]
* KSS97_20570 [kdpD] -> KSS97_20565 [kdpE] (phosphorylation)
* KSS97_20565 [kdpE] => kdpA; kdpB; kdpC; kdpF
* KSS97_21870 [tctE] -> KSS97_21875 [tctD] (phosphorylation)
* KSS97_21875 [tctD] => KSS97_21890 [tctA]/KSS97_00840 [tctA]; KSS97_21885 [tctB]/KSS97_00845 [tctB]; KSS97_21880 [tctC]/KSS97_00850 [tctC]
* Nitrogen is linked to glnL (relation type not given)
* glnL -> ntrC (phosphorylation)
* ntrC => glnA group (glnA, KSS97_21720 [glnA], KSS97_27780 [glnA], KSS97_27790 [glnA], KSS97_07800 [glnA])
* Succinate/(S)-Malate/L-Aspartate is linked to KSS97_02475 [dctB]/KSS97_06810 [dctB] (relation type not given)
* KSS97_02475 [dctB]/KSS97_06810 [dctB] -> KSS97_02470 [dctD]/KSS97_06805 [dctD] (phosphorylation)
* KSS97_02470 [dctD]/KSS97_06805 [dctD] => dctA/KSS97_07905 [dctA]
* KSS97_24835 [pilS] -> the complex of KSS97_24840 [pilR] + KSS97_05470 [rpoN] (phosphorylation)
* the complex of KSS97_24840 [pilR] + KSS97_05470 [rpoN] => KSS97_24715 [pilA]
* KSS97_01185 [kinB] -> algB (phosphorylation)
* algB => KSS97_06295 [algD]
* L-Noradrenaline/L-Adrenaline is linked to KSS97_14065 [qseC]/KSS97_20145 [qseC] (relation type not given)
* the complex of KSS97_27255 [pilJ] + KSS97_27250 [chpA] + KSS97_27260 [pilI] -> KSS97_27270 [pilG]; pilH (phosphorylation)
* the complex of KSS97_21010 [cheA]/KSS97_11670 [cheA] + KSS97_09970 [aer] group (KSS97_09970 [aer], KSS97_18480 [mcp], KSS97_18920 [mcp], KSS97_19095 [mcp], KSS97_19945 [mcp], KSS97_21760 [mcp], KSS97_24395 [mcp], KSS97_24445 [mcp], KSS97_24785 [mcp], KSS97_28285 [mcp], KSS97_01920 [mcp], KSS97_02600 [mcp], KSS97_02890 [mcp], KSS97_03010 [mcp], KSS97_03015 [mcp], KSS97_03425 [mcp], KSS97_04840 [mcp], KSS97_05170 [mcp], KSS97_07545 [mcp], KSS97_08785 [mcp], KSS97_11290 [mcp], KSS97_11665 [mcp], KSS97_11685 [mcp], KSS97_12045 [mcp], KSS97_12655 [mcp], KSS97_13275 [mcp], KSS97_13465 [mcp], KSS97_14600 [mcp], KSS97_16190 [mcp], KSS97_16795 [mcp], KSS97_17960 [mcp], KSS97_18050 [mcp]) + KSS97_20980 [cheW]/KSS97_20985 [cheW]/KSS97_11660 [cheW] -> KSS97_21020 [cheY]/KSS97_11680 [cheY]; KSS97_21005 [cheB] group (KSS97_21005 [cheB], KSS97_11645 [cheB], KSS97_13605 [cheB], KSS97_16005 [cheBR]); KSS97_20215 [cheV]/KSS97_05810 [cheV]/KSS97_07830 [cheV] (phosphorylation)
* KSS97_21005 [cheB] group -| KSS97_09970 [aer] group (demethylation)
* cheR group (cheR, KSS97_11655 [cheR], KSS97_13600 [cheR], KSS97_16005 [cheBR]) -> KSS97_09970 [aer] group (methylation)
* the complex of KSS97_23540 [wspA] + KSS97_23535 [wspB]/KSS97_23525 [wspD] + KSS97_23520 [wspE] -> KSS97_23510 [wspR]; KSS97_23515 [wspF] (phosphorylation)
* KSS97_23515 [wspF] -| KSS97_23540 [wspA] (demethylation)
* KSS97_23510 [wspR] is linked to 3',5'-Cyclic diGMP (relation type not given)
* KSS97_23530 [wspC] -> KSS97_23540 [wspA] (methylation)
* KSS97_28170 [algR] => KSS97_06295 [algD]
* KSS97_21145 [flrA] => KSS97_21140 [flrB]
* KSS97_21140 [flrB] -> fleR (phosphorylation)
* KSS97_05470 [rpoN] => KSS97_21140 [flrB]
* KSS97_05470 [rpoN] => KSS97_07205 [aauS]
* KSS97_07205 [aauS] -> KSS97_07200 [aauR] (phosphorylation)
* KSS97_07200 [aauR] => KSS97_07210 [gltL]; KSS97_07215 [gltK]; KSS97_07220 [gltJ]; KSS97_07225 [gltI]
* L-Glutamate is linked to KSS97_07205 [aauS] (relation type not given)
* KSS97_05325 [regB] -> KSS97_05330 [regA] (phosphorylation)
* KSS97_05330 [regA] => KSS97_22250 [CYC]/KSS97_14410 [CYC]; petA; KSS97_06025 [CYTB]; KSS97_06030 [CYC1]; ccoN; ccoO; KSS97_09930 [ccoQ]/KSS97_09950 [ccoQ]; ccoP; KSS97_25085 [cydA]; cydB
* KSS97_20335 [sagS] -> KSS97_21090 [hptB] (phosphorylation)
* KSS97_21090 [hptB] -> KSS97_21095 [hsbR] (phosphorylation)
* KSS97_21095 [hsbR] -| KSS97_21100 [hsbA] (phosphorylation)
* KSS97_21100 [hsbA] -| flgM
* flgM -| KSS97_21025 [fliA]
* KSS97_08700 [two-component system, sensor histidine kinase] -> KSS97_21090 [hptB] (phosphorylation)
* KSS97_15370 [two-component system, sensor histidine kinase] -> KSS97_21090 [hptB] (phosphorylation)

Genes:
* phoR (KSS97_00440): phosphate regulon sensor histidine kinase PhoR [K07636; EC 2.7.13.3]
* phoB (KSS97_00435): phosphate regulon transcriptional regulator PhoB [K07657]
* KSS97_03510: alkaline phosphatase family protein [K01113; EC 3.1.3.1]
* KSS97_05200: alkaline phosphatase D family protein [K01113; EC 3.1.3.1]
* KSS97_19445: phosphate ABC transporter substrate-binding/OmpA family protein [K02040]
* KSS97_00480: phosphate ABC transporter substrate-binding protein PstS [K02040]
* KSS97_07895: histidine kinase [K07637; EC 2.7.13.3]
* KSS97_07890: response regulator [K07660]
* KSS97_02365: HAMP domain-containing protein [K07638; EC 2.7.13.3]
* ompR (KSS97_02360): two-component system response regulator OmpR [K07659]
* KSS97_07460: response regulator transcription factor [K07662]
* KSS97_07870: HAMP domain-containing protein [K07639; EC 2.7.13.3]
* KSS97_07865: response regulator transcription factor [K07661]
* KSS97_21825: DegQ family serine endoprotease [K04771; EC 3.4.21.107]
* creC (KSS97_26730): two-component system sensor histidine kinase CreC [K07641; EC 2.7.13.3]
* creB (KSS97_26735): two-component system response regulator CreB [K07663]
* KSS97_12785: MdtA/MuxA family multidrug efflux RND transporter periplasmic adaptor subunit [K07799]
* KSS97_12790: MdtB/MuxB family multidrug efflux RND transporter permease subunit [K07788]
* KSS97_12795: efflux RND transporter permease subunit [K07789]
* KSS97_06170: heavy metal sensor histidine kinase [K07644; EC 2.7.13.3]
* KSS97_10150: heavy metal sensor histidine kinase [K07644; EC 2.7.13.3]
* KSS97_15140: heavy metal sensor histidine kinase [K07644; EC 2.7.13.3]
* KSS97_06175: heavy metal response regulator transcription factor [K07665]
* KSS97_10155: heavy metal response regulator transcription factor [K07665]
* KSS97_15145: heavy metal response regulator transcription factor [K07665]
* KSS97_14065: sensor histidine kinase N-terminal domain-containing protein [K07645; EC 2.7.13.3]
* KSS97_20145: sensor histidine kinase N-terminal domain-containing protein [K07645; EC 2.7.13.3]
* KSS97_14060: response regulator [K07666]
* KSS97_20150: response regulator [K07666]
* KSS97_21170: flagellin FliC [K02406]
* KSS97_21025: RNA polymerase sigma factor FliA [K02405]
* KSS97_21000: flagellar motor protein [K02556]
* motA (KSS97_03765): flagellar motor stator protein MotA [K02556]
* KSS97_20570: sensor histidine kinase KdpD [K07646; EC 2.7.13.3]
* KSS97_20565: response regulator [K07667]
* kdpA (KSS97_20585): potassium-transporting ATPase subunit KdpA [K01546]
* kdpB (KSS97_20580): potassium-transporting ATPase subunit KdpB [K01547; EC 7.2.2.6]
* kdpC (KSS97_20575): potassium-transporting ATPase subunit KdpC [K01548]
* kdpF (KSS97_20590): K(+)-transporting ATPase subunit F [K01545]
* KSS97_21870: sensor histidine kinase N-terminal domain-containing protein [K07649; EC 2.7.13.3]
* KSS97_21875: response regulator [K07774]
* KSS97_21890: tripartite tricarboxylate transporter permease [K07793]
* KSS97_00840: tripartite tricarboxylate transporter permease [K07793]
* KSS97_21885: tripartite tricarboxylate transporter TctB family protein [K07794]
* KSS97_00845: tripartite tricarboxylate transporter TctB family protein [K07794]
* KSS97_21880: tripartite tricarboxylate transporter substrate binding protein [K07795]
* KSS97_00850: tripartite tricarboxylate transporter substrate binding protein [K07795]
* KSS97_01400: COX15/CtaA family protein [K02259; EC 1.17.99.9]
* dnaA (KSS97_00960): chromosomal replication initiator protein DnaA [K02313]
* mprF (KSS97_22835): bifunctional lysylphosphatidylglycerol flippase/synthetase MprF [K14205; EC 2.3.2.3]
* KSS97_07000: OprD family porin [K18093; EC 3.4.21.-]
* KSS97_14000: OprD family porin [K18093; EC 3.4.21.-]
* KSS97_28170: LytTR family DNA-binding domain-containing protein [K08083]
* KSS97_06295: UDP-glucose/GDP-mannose dehydrogenase family protein [K00066; EC 1.1.1.132]
* KSS97_14540: HAMP domain-containing protein [K07673; EC 2.7.13.3]
* narL (KSS97_14535): two-component system response regulator NarL [K07684]
* KSS97_16055: response regulator transcription factor [K07684]
* KSS97_14555: nitrate reductase subunit alpha [K00370; EC 1.7.5.1, 1.7.99.-]
* narH (KSS97_14560): nitrate reductase subunit beta [K00371; EC 1.7.5.1, 1.7.99.-]
* narI (KSS97_14570): respiratory nitrate reductase subunit gamma [K00374; EC 1.7.5.1, 1.7.99.-]
* narJ (KSS97_14565): nitrate reductase molybdenum cofactor assembly chaperone [K00373]
* KSS97_15335: HAMP domain-containing protein [K07675; EC 2.7.13.3]
* KSS97_07970: response regulator [K07678; EC 2.7.13.3]
* uvrY (KSS97_18425): UvrY/SirA/GacA family response regulator transcription factor [K07689]
* KSS97_15330: response regulator transcription factor [K07689]
* csrA (KSS97_19375): carbon storage regulator CsrA [K03563]
* csrA (KSS97_20885): carbon storage regulator CsrA [K03563]
* csrA (KSS97_07750): carbon storage regulator CsrA [K03563]
* KSS97_20315: transporter substrate-binding domain-containing protein [K07679; EC 2.7.13.3]
* KSS97_10550: transporter substrate-binding domain-containing protein [K07679; EC 2.7.13.3]
* KSS97_20310: response regulator transcription factor [K07690]
* KSS97_07325: response regulator transcription factor [K07690]
* KSS97_10560: response regulator transcription factor [K07690]
* KSS97_10905: beta-lactamase [K01467; EC 3.5.2.6]
* KSS97_08820: Flp family type IVb pilin [K02651]
* KSS97_08825: Flp family type IVb pilin [K02651]
* cpaB (KSS97_08840): Flp pilus assembly protein CpaB [K02279]
* KSS97_08895: type II and III secretion system protein family protein [K02280]
* KSS97_08860: AAA family ATPase [K02282]
* KSS97_08865: CpaF family protein [K02283; EC 7.4.2.8]
* KSS97_08870: type II secretion system F family protein [K12510]
* KSS97_08875: type II secretion system F family protein [K12511]
* KSS97_08890: tetratricopeptide repeat protein [K27079]
* KSS97_23290: [protein-PII] uridylyltransferase [K00990; EC 2.7.7.59]
* glnL (KSS97_02825): nitrogen regulation protein NR(II) [K07708; EC 2.7.13.3]
* ntrC (KSS97_02820): nitrogen regulation protein NR(I) [K07712]
* KSS97_21720: glutamine synthetase family protein [K01915; EC 6.3.1.2]
* KSS97_27780: glutamine synthetase family protein [K01915; EC 6.3.1.2]
* KSS97_27790: glutamine synthetase family protein [K01915; EC 6.3.1.2]
* glnA (KSS97_02845): type I glutamate--ammonia ligase [K01915; EC 6.3.1.2]
* KSS97_07800: glutamine synthetase family protein [K01915; EC 6.3.1.2]
* KSS97_24655: sigma-54 dependent transcriptional regulator [K07713]
* KSS97_24450: TIGR00366 family protein [K02106]
* KSS97_04400: acetyl-CoA C-acetyltransferase [K00626; EC 2.3.1.9]
* KSS97_09275: acetyl-CoA C-acetyltransferase [K00626; EC 2.3.1.9]
* KSS97_10970: acetyl-CoA C-acetyltransferase [K00626; EC 2.3.1.9]
* KSS97_14825: acetyl-CoA C-acyltransferase [K00626; EC 2.3.1.9]
* KSS97_02475: sensor histidine kinase [K10125; EC 2.7.13.3]
* KSS97_06810: sensor histidine kinase [K10125; EC 2.7.13.3]
* KSS97_02470: sigma-54 dependent transcriptional regulator [K10126]
* KSS97_06805: sigma-54 dependent transcriptional regulator [K10126]
* dctA (KSS97_04935): C4-dicarboxylate transporter DctA [K11103]
* KSS97_07905: dicarboxylate/amino acid:cation symporter [K11103]
* KSS97_24835: PAS domain-containing sensor histidine kinase [K02668; EC 2.7.13.3]
* KSS97_24840: sigma-54 dependent transcriptional regulator [K02667]
* KSS97_05470: RNA polymerase factor sigma-54 [K03092]
* KSS97_24715: pilin [K02650]
* KSS97_01185: PAS domain-containing protein [K11383; EC 2.7.13.3]
* algB (KSS97_01190): sigma-54-dependent response regulator transcription factor AlgB [K11384]
* cheR (KSS97_07835): protein-glutamate O-methyltransferase CheR [K00575; EC 2.1.1.80]
* KSS97_11655: protein-glutamate O-methyltransferase CheR [K00575; EC 2.1.1.80]
* KSS97_13600: protein-glutamate O-methyltransferase CheR [K00575; EC 2.1.1.80]
* KSS97_16005: PAS domain S-box protein [K13924; EC 2.1.1.80, 3.1.1.61]
* KSS97_18480: PAS domain S-box protein [K03406]
* KSS97_18920: methyl-accepting chemotaxis protein [K03406]
* KSS97_19095: methyl-accepting chemotaxis protein [K03406]
* KSS97_19945: cache domain-containing protein [K03406]
* KSS97_21760: methyl-accepting chemotaxis protein [K03406]
* KSS97_24395: HAMP domain-containing protein [K03406]
* KSS97_24445: PAS domain S-box protein [K03406]
* KSS97_24785: methyl-accepting chemotaxis protein [K03406]
* KSS97_28285: methyl-accepting chemotaxis protein [K03406]
* KSS97_01920: methyl-accepting chemotaxis protein [K03406]
* KSS97_02600: methyl-accepting chemotaxis protein [K03406]
* KSS97_02890: methyl-accepting chemotaxis protein [K03406]
* KSS97_03010: methyl-accepting chemotaxis protein [K03406]
* KSS97_03015: methyl-accepting chemotaxis protein [K03406]
* KSS97_03425: methyl-accepting chemotaxis protein [K03406]
* KSS97_04840: methyl-accepting chemotaxis protein [K03406]
* KSS97_05170: methyl-accepting chemotaxis protein [K03406]
* KSS97_07545: methyl-accepting chemotaxis protein [K03406]
* KSS97_08785: methyl-accepting chemotaxis protein [K03406]
* KSS97_11290: methyl-accepting chemotaxis protein [K03406]
* KSS97_11665: MCP four helix bundle domain-containing protein [K03406]
* KSS97_11685: chemotaxis protein [K03406]
* KSS97_12045: methyl-accepting chemotaxis protein [K03406]
* KSS97_12655: methyl-accepting chemotaxis protein [K03406]
* KSS97_13275: methyl-accepting chemotaxis protein [K03406]
* KSS97_13465: methyl-accepting chemotaxis protein [K03406]
* KSS97_14600: methyl-accepting chemotaxis protein [K03406]
* KSS97_16190: PAS domain-containing methyl-accepting chemotaxis protein [K03406]
* KSS97_16795: methyl-accepting chemotaxis protein [K03406]
* KSS97_17960: methyl-accepting chemotaxis protein [K03406]
* KSS97_18050: methyl-accepting chemotaxis protein [K03406]
* KSS97_09970: methyl-accepting chemotaxis protein [K03776]
* KSS97_20980: chemotaxis protein CheW [K03408]
* KSS97_20985: chemotaxis protein CheW [K03408]
* KSS97_11660: chemotaxis protein CheW [K03408]
* KSS97_21010: chemotaxis protein CheA [K03407; EC 2.7.13.3]
* KSS97_11670: chemotaxis protein CheA [K03407; EC 2.7.13.3]
* KSS97_21020: chemotaxis response regulator CheY [K03413]
* KSS97_11680: response regulator [K03413]
* KSS97_21005: chemotaxis response regulator protein-glutamate methylesterase [K03412; EC 3.1.1.61, 3.5.1.44]
* KSS97_11645: chemotaxis response regulator protein-glutamate methylesterase [K03412; EC 3.1.1.61, 3.5.1.44]
* KSS97_13605: chemotaxis protein CheB [K03412; EC 3.1.1.61, 3.5.1.44]
* KSS97_20215: chemotaxis protein CheV [K03415]
* KSS97_05810: chemotaxis protein [K03415]
* KSS97_07830: chemotaxis protein CheV [K03415]
* KSS97_27255: type IV pili methyl-accepting chemotaxis transducer N-terminal domain-containing protein [K02660]
* KSS97_27260: chemotaxis protein CheW [K02659]
* KSS97_27250: Hpt domain-containing protein [K06596]
* KSS97_27270: response regulator [K02657]
* pilH (KSS97_27265): twitching motility response regulator PilH [K02658]
* KSS97_27245: chemotaxis protein CheW [K06598]
* KSS97_23530: protein-glutamate O-methyltransferase CheR [K13486]
* KSS97_23540: methyl-accepting chemotaxis protein [K13487]
* KSS97_23535: chemotaxis protein CheW [K13488]
* KSS97_23525: chemotaxis protein CheW [K13489]
* KSS97_23520: hybrid sensor histidine kinase/response regulator [K13490]
* KSS97_23515: chemotaxis response regulator protein-glutamate methylesterase [K13491; EC 3.1.1.61]
* KSS97_23510: PleD family two-component system response regulator [K11444; EC 2.7.7.65]
* KSS97_13615: response regulator [K13589]
* KSS97_24075: TRAP transporter substrate-binding protein [K11688]
* dctP (KSS97_24080): C4-dicarboxylate TRAP substrate-binding protein DctP [K11688]
* KSS97_24085: TRAP transporter small permease [K11689]
* dctM (KSS97_24090): C4-dicarboxylate TRAP transporter large permease protein DctM [K11690]
* KSS97_21145: sigma-54 dependent transcriptional regulator [K10941]
* KSS97_21140: PAS domain-containing protein [K10942; EC 2.7.13.3]
* fleR (KSS97_21135): sigma-54-dependent response regulator transcription factor FleR [K10943]
* KSS97_07205: sensor histidine kinase [K17060; EC 2.7.13.3]
* KSS97_07200: sigma-54 dependent transcriptional regulator [K17061]
* KSS97_07210: amino acid ABC transporter ATP-binding protein [K10004; EC 7.4.2.1]
* KSS97_07215: ABC transporter permease subunit [K10002]
* KSS97_07220: amino acid ABC transporter permease [K10003]
* KSS97_07225: glutamate/aspartate ABC transporter substrate-binding protein [K10001]
* crp (KSS97_26315): cAMP-activated global transcriptional regulator CRP [K10914]
* KSS97_01890: Crp/Fnr family transcriptional regulator [K10914]
* KSS97_21640: cyclic nucleotide-binding domain-containing protein [K10914]
* glsB (KSS97_11060): glutaminase B [K01425; EC 3.5.1.2]
* KSS97_05325: HAMP domain-containing histidine kinase [K15011; EC 2.7.13.3]
* KSS97_05330: response regulator transcription factor [K15012]
* petA (KSS97_06020): ubiquinol-cytochrome c reductase iron-sulfur subunit [K00411; EC 7.1.1.8]
* KSS97_06025: cytochrome bc complex cytochrome b subunit [K00412]
* KSS97_06030: cytochrome c1 [K00413]
* KSS97_22250: cache domain-containing protein [K08738]
* KSS97_14410: c-type cytochrome [K08738]
* ccoN (KSS97_09940): cytochrome-c oxidase, cbb3-type subunit I [K00404; EC 7.1.1.9]
* ccoN (KSS97_09960): cytochrome-c oxidase, cbb3-type subunit I [K00404; EC 7.1.1.9]
* ccoO (KSS97_09935): cytochrome-c oxidase, cbb3-type subunit II [K00405]
* ccoO (KSS97_09955): cytochrome-c oxidase, cbb3-type subunit II [K00405]
* KSS97_09930: CcoQ/FixQ family Cbb3-type cytochrome c oxidase assembly chaperone [K00407]
* KSS97_09950: cbb3-type cytochrome c oxidase subunit 3 [K00407]
* ccoP (KSS97_09925): cytochrome-c oxidase, cbb3-type subunit III [K00406]
* ccoP (KSS97_09945): cytochrome-c oxidase, cbb3-type subunit III [K00406]
* KSS97_25085: cytochrome ubiquinol oxidase subunit I [K00425; EC 7.1.1.7]
* cydB (KSS97_25080): cytochrome d ubiquinol oxidase subunit II [K00426; EC 7.1.1.7]
* KSS97_03665: TolC family outer membrane protein [K12340]
* KSS97_13775: TolC family protein [K12340]
* KSS97_16060: TolC family outer membrane protein [K12340]
* KSS97_04250: toxin [K19615]
* KSS97_19530: polysaccharide biosynthesis/export family protein [K01991]
* KSS97_08960: low molecular weight phosphotyrosine protein phosphatase [K25307; EC 3.1.3.48]
* KSS97_17860: GNAT family N-acetyltransferase [K13061; EC 2.3.1.184]
* KSS97_26700: RNA polymerase sigma factor [K23514]
* KSS97_15665: sigma-70 family RNA polymerase sigma factor [K23514]
* KSS97_12845: sigma-70 family RNA polymerase sigma factor [K23514]
* KSS97_01915: sigma-70 family RNA polymerase sigma factor [K23514]
* KSS97_17805: sigma-70 family RNA polymerase sigma factor [K23514]
* KSS97_11080: sigma-70 family RNA polymerase sigma factor [K23514]
* KSS97_20015: FecR family protein [K07165]
* KSS97_26705: FecR family protein [K07165]
* fecR (KSS97_11085): fec operon regulator FecR [K07165]
* KSS97_12840: FecR family protein [K07165]
* KSS97_15660: FecR domain-containing protein [K07165]
* KSS97_17800: FecR domain-containing protein [K07165]
* KSS97_01910: FecR family protein [K07165]
* KSS97_13320: FecR family protein [K07165]
* KSS97_22500: FecR domain-containing protein [K07165]
* KSS97_20335: response regulator [K20973; EC 2.7.13.3]
* KSS97_08700: response regulator [K20974; EC 2.7.13.3]
* KSS97_15370: PAS-domain containing protein [K20975; EC 2.7.13.3]
* KSS97_21090: Hpt domain-containing protein [K20976]
* KSS97_21095: SpoIIE family protein phosphatase [K20977]
* KSS97_21100: STAS domain-containing protein [K20978]
* flgM (KSS97_07820): flagellar biosynthesis anti-sigma factor FlgM [K02398]
